EMBL GEMs Nocardia farcinica NCTC11134: Transport, Outer Membrane Porin
Organism: Nocardia farcinica NCTC11134
36 reactions and 1 gene.
The model file names no subsystems; reactions are grouped by the subsystem or pathway that their identifiers have in BiGG, VMH, KEGG or MetaCyc, so a group may be only a fragment of its pathway.

reaction | equation | compartment | EC | gene rule | PMID
3hoxpactex: 3 hydroxyphenylacetic acid transport via diffusion extracellular to periplasm | 3 Hydroxyphenylacetic acid [extracellular space] <-> 3 Hydroxyphenylacetic acid [periplasm] | several | - | WP_060591812.1 | -
4PEPTtex: LalaDgluMdapDala (pentapeptide) transport via diffusion (extracellular to periplasm) | L-alanine-D-glutamate-meso-2,6-diaminoheptanedioate-D-alanine [extracellular space] <-> L-alanine-D-glutamate-meso-2,6-diaminoheptanedioate-D-alanine [periplasm] | several | - | - | -
AKGtex: Alpha-ketoglutarate transport via diffusion (extracellular to periplasm) | 2-Oxoglutarate [extracellular space] <-> 2-Oxoglutarate [periplasm] | several | - | - | -
ANHGMtex: GlcNAc-anhMurNAc transport via diffusion (extracellular to periplasm) | N-Acetyl-D-glucosamine(anhydrous)N-Acetylmuramic acid [extracellular space] <-> N-Acetyl-D-glucosamine(anhydrous)N-Acetylmuramic acid [periplasm] | several | - | - | -
ASO3tex: Arsenite transport via diffusion (extracellular to periplasm) | Arsenite [extracellular space] <-> Arsenite [periplasm] | several | - | - | -
BUTSO3tex: Butanesulfonate transport via diffusion (extracellular to periplasm) | Butanesulfonate [extracellular space] <-> Butanesulfonate [periplasm] | several | - | - | -
BUTtex: Butyrate transport via diffusion (extracellular to periplasm) | Butyrate (n-C4:0) [extracellular space] <-> Butyrate (n-C4:0) [periplasm] | several | - | - | -
CA2tex: Calcium (Ca+2) transport via diffusion (extracellular to periplasm) | Calcium [extracellular space] <-> Calcium [periplasm] | several | 3.6.3.8 | - | -
CD2tex: Cadmium (Cd+2) transport via diffusion (extracellular to periplasm) | Cadmium [extracellular space] <-> Cadmium [periplasm] | several | - | - | -
CHLtex: Choline transport via diffusion (extracellular to periplasm) | Choline [extracellular space] <-> Choline [periplasm] | several | - | - | -
CLBtex: Cellobiose transport transport via diffusion extracellular to periplasm | Cellobiose [extracellular space] <-> Cellobiose [periplasm] | several | - | WP_060591812.1 | -
CLBtpp: Cellobiose transport via permease | Cellobiose [periplasm] -> Cellobiose [cytosol] | several | - | - | -
CU2tex: Copper (Cu+2) transport via diffusion (extracellular to periplasm) | Cu2+ [extracellular space] <-> Cu2+ [periplasm] | several | - | - | -
CYStex: L-cysteine transport via diffusion (extracellular to periplasm) | L-Cysteine [extracellular space] <-> L-Cysteine [periplasm] | several | - | - | -
DALAtex: D-Alanine transport via diffusion (extracellular to periplasm) | D-Alanine [extracellular space] <-> D-Alanine [periplasm] | several | - | - | -
DARBtex: D-arabinose transport via diffusion (extracellular to periplasm) | D Arabinose [extracellular space] <-> D Arabinose [periplasm] | several | - | WP_060591812.1 | -
DCAtex: Decanoate transport via diffusion (extracellular to periplasm) | Decanoate (n-C10:0) [extracellular space] <-> Decanoate (n-C10:0) [periplasm] | several | - | - | -
D_LACtex: D-lactate transport via diffusion (extracellular to periplasm) | D-Lactate [extracellular space] <-> D-Lactate [periplasm] | several | - | - | -
ETHSO3tex: Ethanesulfonate transport via diffusion (extracellular to periplasm) | Ethanesulfonate [extracellular space] <-> Ethanesulfonate [periplasm] | several | - | - | -
GLCtex: Glucose transport via diffusion (extracellular to periplasm) | D-Glucose [extracellular space] <-> D-Glucose [periplasm] | several | - | - | -
GLCURtex: D-glucuronat transport via diffusion (extracellular to periplasm) | D-Glucuronate [extracellular space] <-> D-Glucuronate [periplasm] | several | - | - | -
GLYBtex: Glycine betaine transport via diffusion (extracellular to periplasm) | Glycine betaine [extracellular space] <-> Glycine betaine [periplasm] | several | - | - | -
H2Otex: H2O transport via diffusion (extracellular to periplasm) | H2O [extracellular space] <-> H2O [periplasm] | several | - | none (spontaneous) | -
INSTtex: Inositol transport via diffusion (extracellular to periplasm) | Myo-Inositol [extracellular space] <-> Myo-Inositol [periplasm] | several | - | - | -
ISETACtex: Isethionate transport via diffusion (extracellular to periplasm) | Isethionic acid [extracellular space] <-> Isethionic acid [periplasm] | several | - | - | -
Ktex: Potassium transport via diffusion (extracellular to periplasm) | Potassium [extracellular space] <-> Potassium [periplasm] | several | - | - | -
LEUtex: L-leucine transport via diffusion (extracellular to periplasm) | L-Leucine [extracellular space] <-> L-Leucine [periplasm] | several | - | - | -
MG2tex: Magnesium (Mg+2) transport via diffusion (extracellular to periplasm) | Magnesium [extracellular space] <-> Magnesium [periplasm] | several | - | - | -
NH4tex: Ammonia transport via diffusion (extracellular to periplasm) | Ammonium [extracellular space] <-> Ammonium [periplasm] | several | - | none (spontaneous) | -
NI2tex: Nickel transport via diffusion (extracellular to periplasm) | Nickel [extracellular space] <-> Nickel [periplasm] | several | - | - | -
OCTAtex: Octanoate transport via diffusion (extracellular to periplasm) | Octanoate (n-C8:0) [extracellular space] <-> Octanoate (n-C8:0) [periplasm] | several | - | - | -
PPAtex: Propionate transport via diffusion | Propionate (n-C3:0) [extracellular space] <-> Propionate (n-C3:0) [periplasm] | several | - | - | -
PTRCtex: Putrescine transport via diffusion (extracellular to periplasm) | Putrescine [extracellular space] <-> Putrescine [periplasm] | several | - | - | -
SKMtex: Shikimate transport via diffusion (extracellular to periplasm) | Shikimate [extracellular space] <-> Shikimate [periplasm] | several | - | - | -
SULFACtex: Sulfoaceate transport via diffusion (extracellular to periplasm) | Sulfoacetate [extracellular space] <-> Sulfoacetate [periplasm] | several | - | - | -
TARTRDtex: D-tartrate transport via diffusion (extracellular to periplasm) | D-tartrate [extracellular space] <-> D-tartrate [periplasm] | several | - | - | -